One subsystem of EMBL GEMs Spiribacter curvatus UAH SP71, a genome-scale metabolic model of Spiribacter curvatus UAH SP71: 3 reactions and 1 gene.
The model file names no subsystems; reactions are grouped by the subsystem or pathway that their identifiers have in BiGG, VMH, KEGG or MetaCyc, so a group may be only a fragment of its pathway.

reaction | equation | compartment | EC | gene rule | PMID
Aldehyde dehydrogenase  formaldehyde  NAD | Formaldehyde + H2O + NAD+ → Formate + 2 H+ + NADH | cytosol | 1.2.1.46 | WP_023366773.1 | -
MYCTR | NADP+ + 2 Mycothiol (reduced) ⇌ H+ + NADPH + Mycothiol (oxidized - dimer) | cytosol | - | - | -
MYCTR2 | Oxidized glutathione + 2 Mycothiol (reduced) ⇌ 2 Reduced glutathione + Mycothiol (oxidized - dimer) | cytosol | - | - | -

Subsystem: Redox Metabolism